# RNA processing > RNA surveillance > mRNA deadenylation-dependent decay > mRNA decapping complex > hydrolase component DCP2

Organism: Cucumis sativus L.
Source: MapMan bin assignment (PLAZA 5.0)

Genes assigned to this bin (2):
- CsaV3_5G036280
- CsaV3_6G036430

Identifier: 16.4.2.2.2
Parent bin: RNA processing > RNA surveillance > mRNA deadenylation-dependent decay > mRNA decapping complex
